Pathway: Pantothenate and CoA biosynthesis - Anaeromyxobacter paludicola
KEGG pathway apau00770
Organism: Anaeromyxobacter paludicola (Prokaryotes > Bacteria > Myxococcota > Anaeromyxobacter)
Projected from a reference pathway through KEGG orthologs, so not all of it need apply to this organism.
Class: Metabolism > Metabolism of cofactors and vitamins

[Pantothenate biosynthesis, valine/L-aspartate => pantothenate (module M00119, complete in this genome)]
1) L-Valine <=> 3-Methyl-2-oxobutanoic acid. L-Valine + 2-Oxoglutarate <=> 3-Methyl-2-oxobutanoic acid + L-Glutamate (R01214, EC 2.6.1.42). Catalysed by branched-chain amino acid aminotransferase: ilvE (AMPC_14770).
2) 3-Methyl-2-oxobutanoic acid => 2-Dehydropantoate. 5,10-Methylenetetrahydrofolate + 3-Methyl-2-oxobutanoic acid + H2O <=> Tetrahydrofolate + 2-Dehydropantoate (R01226, EC 2.1.2.11). Catalysed by 3-methyl-2-oxobutanoate hydroxymethyltransferase: panB (AMPC_34960).
3) 2-Dehydropantoate <=> (R)-Pantoate. (R)-Pantoate + NADP+ <=> 2-Dehydropantoate + NADPH + H+ (R02472, EC 1.1.1.169). Catalysed by 2-dehydropantoate 2-reductase: AMPC_30720.
4) New starting compound: L-Aspartate => beta-Alanine. L-Aspartate <=> beta-Alanine + CO2 (R00489, EC 4.1.1.11). Catalysed by aspartate 1-decarboxylase: panD (AMPC_24960).
5) (R)-Pantoate + beta-Alanine => Pantothenate. ATP + (R)-Pantoate + beta-Alanine <=> AMP + Diphosphate + Pantothenate (R02473, EC 6.3.2.1). Catalysed by pantoate--beta-alanine ligase: panC (AMPC_34970).

[Coenzyme A biosynthesis, pantothenate => CoA (module M00120, complete in this genome)]
1) Pantothenate => D-4'-Phosphopantothenate. ATP + Pantothenate <=> ADP + D-4'-Phosphopantothenate (R03018, EC 2.7.1.33). Catalysed by type III pantothenate kinase: coaX (AMPC_03490).
2) D-4'-Phosphopantothenate => (R)-4'-Phosphopantothenoyl-L-cysteine. CTP + D-4'-Phosphopantothenate + L-Cysteine <=> CMP + Diphosphate + (R)-4'-Phosphopantothenoyl-L-cysteine (R04231, EC 6.3.2.5). Catalysed by phosphopantothenoylcysteine decarboxylase / phosphopantothenate---cysteine ligase: coaBC (AMPC_03620).
3) (R)-4'-Phosphopantothenoyl-L-cysteine => Pantetheine 4'-phosphate. (R)-4'-Phosphopantothenoyl-L-cysteine <=> Pantetheine 4'-phosphate + CO2 (R03269, EC 4.1.1.36). Catalysed by phosphopantothenoylcysteine decarboxylase / phosphopantothenate---cysteine ligase: coaBC.
4) Pantetheine 4'-phosphate <=> Dephospho-CoA. ATP + Pantetheine 4'-phosphate <=> Diphosphate + Dephospho-CoA (R03035, EC 2.7.7.3). Catalysed by pantetheine-phosphate adenylyltransferase: coaD (AMPC_07900).
5) Dephospho-CoA => CoA. ATP + Dephospho-CoA <=> ADP + CoA (R00130, EC 2.7.1.24). Catalysed by dephospho-CoA kinase: coaE (AMPC_13560).

[Further reactions]
  3-Aminopropanal => beta-Alanine. 3-Aminopropanal + NAD+ + H2O <=> beta-Alanine + NADH + H+ (R00904, EC 1.2.1.3). Catalysed by aldehyde dehydrogenase (NAD+): AMPC_19070.
  Pantetheine 4'-phosphate <=> Dephospho-CoA. Dephospho-CoA + H2O <=> Pantetheine 4'-phosphate + AMP (R03036, EC 3.6.1.9). Catalysed by nucleoside triphosphate diphosphatase: mazG (AMPC_13940).
  CoA + Apo-[acyl-carrier protein] => Acyl-carrier protein + Adenosine 3',5'-bisphosphate. CoA + Apo-[acyl-carrier protein] <=> Adenosine 3',5'-bisphosphate + Acyl-carrier protein (R01625, EC 2.7.8.7). Catalysed by holo-[acyl-carrier protein] synthase: acpS (AMPC_09610).
  Pyruvate => (S)-2-Acetolactate. (S)-2-Acetolactate + CO2 <=> 2 Pyruvate (R00226, EC 2.2.1.6). Catalysed by acetolactate synthase I/II/III large subunit: AMPC_02800, AMPC_02860, ilvB_1 (AMPC_05580); acetolactate synthase I/III small subunit: ilvH (AMPC_05590).
  (S)-2-Acetolactate => (R)-2,3-Dihydroxy-3-methylbutanoate. (R)-2,3-Dihydroxy-3-methylbutanoate + NADP+ <=> (S)-2-Acetolactate + NADPH + H+ (R04439, EC 1.1.1.86). Catalysed by ketol-acid reductoisomerase: ilvC (AMPC_05600).
  (R)-2,3-Dihydroxy-3-methylbutanoate => 3-Methyl-2-oxobutanoic acid. (R)-2,3-Dihydroxy-3-methylbutanoate <=> 3-Methyl-2-oxobutanoic acid + H2O (R04441, EC 4.2.1.9). Catalysed by dihydroxy-acid dehydratase: ilvD (AMPC_31000).
  Pantetheine => Pantetheine 4'-phosphate. ATP + Pantetheine <=> ADP + Pantetheine 4'-phosphate (R02971, EC 2.7.1.33). Catalysed by type III pantothenate kinase: coaX.
  N-((R)-Pantothenoyl)-L-cysteine => (R)-4'-Phosphopantothenoyl-L-cysteine. ATP + N-((R)-Pantothenoyl)-L-cysteine <=> ADP + (R)-4'-Phosphopantothenoyl-L-cysteine (R04391, EC 2.7.1.33). Catalysed by type III pantothenate kinase: coaX.

[Compounds on the reference map, across all species]
CoA; Pyruvate; L-Aspartate; Adenosine 3',5'-bisphosphate; L-Cysteine; beta-Alanine; Uracil; 3-Methyl-2-oxobutanoic acid; L-Valine; Acyl-carrier protein; 5,6-Dihydrouracil; (R)-Pantoate; Spermine; Pantetheine; Pantothenate; Dephospho-CoA; 2-Dehydropantoate; (R)-4-Dehydropantoate; (R)-3,3-Dimethylmalate; Pantetheine 4'-phosphate; 3-Ureidopropionate; D-4'-Phosphopantothenate; Apo-[acyl-carrier protein]; N-((R)-Pantothenoyl)-L-cysteine; (R)-2,3-Dihydroxy-3-methylbutanoate; (R)-4'-Phosphopantothenoyl-L-cysteine; 3-Aminopropanal; Pantothenol; (S)-2-Acetolactate; (R)-4-Phosphopantoate

[Modules complete in this genome]
  Valine/isoleucine biosynthesis, pyruvate => valine / 2-oxobutanoate => isoleucine (M00019)
  Pantothenate biosynthesis, valine/L-aspartate => pantothenate (M00119)
  Coenzyme A biosynthesis, pantothenate => CoA (M00120)

[Related pathways]
  Glycolysis / Gluconeogenesis; Pyrimidine metabolism; Alanine, aspartate and glutamate metabolism; Cysteine and methionine metabolism; Arginine and proline metabolism; beta-Alanine metabolism; Propanoate metabolism
